Peptidoglycan biosynthesis - Miniphocaeibacter halophilus
KEGG pathway mhap00550
Organism: Miniphocaeibacter halophilus (Prokaryotes > Bacteria > other Bacillota > Miniphocaeibacter)
Genes are placed on KEGG's reference pathway by orthology. The organism may not use every step.
Class: Metabolism > Glycan biosynthesis and metabolism

[Reactions]
- UDP-N-acetyl-alpha-D-glucosamine => UDP-N-acetyl-3-(1-carboxyvinyl)-D-glucosamine. Phosphoenolpyruvate + UDP-N-acetyl-alpha-D-glucosamine <=> UDP-N-acetyl-3-(1-carboxyvinyl)-D-glucosamine + Orthophosphate (R00660, EC 2.5.1.7). Catalysed by UDP-N-acetylglucosamine 1-carboxyvinyltransferase: murA (JFY71_03975).
- UDP-N-acetyl-3-(1-carboxyvinyl)-D-glucosamine => UDP-N-acetylmuramate. UDP-N-acetylmuramate + NAD+ <=> UDP-N-acetyl-3-(1-carboxyvinyl)-D-glucosamine + NADH + H+ (R03191, EC 1.3.1.98). Catalysed by UDP-N-acetylmuramate dehydrogenase: murB (JFY71_11640).
- UDP-N-acetylmuramate => UDP-N-acetylmuramoyl-L-alanine. ATP + UDP-N-acetylmuramate + L-Alanine <=> ADP + Orthophosphate + UDP-N-acetylmuramoyl-L-alanine (R03193, EC 6.3.2.8). Catalysed by UDP-N-acetylmuramate--alanine ligase: murC (JFY71_03415).
- UDP-N-acetylmuramoyl-L-alanine => UDP-N-acetylmuramoyl-L-alanyl-D-glutamate. ATP + UDP-N-acetylmuramoyl-L-alanine + D-Glutamate <=> ADP + Orthophosphate + UDP-N-acetylmuramoyl-L-alanyl-D-glutamate (R02783, EC 6.3.2.9). Catalysed by UDP-N-acetylmuramoylalanine--D-glutamate ligase: murD (JFY71_09440).
- UDP-N-acetylmuramoyl-L-alanyl-gamma-D-glutamyl-L-lysine + D-Alanyl-D-alanine => UDPMurNAc(oyl-L-Ala-D-gamma-Glu-L-Lys-D-Ala-D-Ala). ATP + UDP-N-acetylmuramoyl-L-alanyl-gamma-D-glutamyl-L-lysine + D-Alanyl-D-alanine <=> ADP + Orthophosphate + UDPMurNAc(oyl-L-Ala-D-gamma-Glu-L-Lys-D-Ala-D-Ala) (R04573, EC 6.3.2.10). Catalysed by UDP-N-acetylmuramoyl-tripeptide--D-alanyl-D-alanine ligase: JFY71_03195.
- UDPMurNAc(oyl-L-Ala-D-gamma-Glu-L-Lys-D-Ala-D-Ala) + di-trans,poly-cis-Undecaprenyl phosphate => MurAc(oyl-L-Ala-D-gamma-Glu-L-Lys-D-Ala-D-Ala)-diphospho-undecaprenol. UDPMurNAc(oyl-L-Ala-D-gamma-Glu-L-Lys-D-Ala-D-Ala) + di-trans,poly-cis-Undecaprenyl phosphate <=> UMP + MurAc(oyl-L-Ala-D-gamma-Glu-L-Lys-D-Ala-D-Ala)-diphospho-undecaprenol (R05629, EC 2.7.8.13). Catalysed by phospho-N-acetylmuramoyl-pentapeptide-transferase: JFY71_09435.
- MurAc(oyl-L-Ala-D-gamma-Glu-L-Lys-D-Ala-D-Ala)-diphospho-undecaprenol => Undecaprenyl-diphospho-N-acetylmuramoyl-(N-acetylglucosamine)-L-alanyl-gamma-D-glutamyl-L-lysyl-D-alanyl-D-alanine. MurAc(oyl-L-Ala-D-gamma-Glu-L-Lys-D-Ala-D-Ala)-diphospho-undecaprenol + UDP-N-acetyl-alpha-D-glucosamine <=> Undecaprenyl-diphospho-N-acetylmuramoyl-(N-acetylglucosamine)-L-alanyl-gamma-D-glutamyl-L-lysyl-D-alanyl-D-alanine + UDP (R05662, EC 2.4.1.227). Catalysed by UDP-N-acetylglucosamine--N-acetylmuramyl-(pentapeptide) pyrophosphoryl-undecaprenol N-acetylglucosamine transferase: murG (JFY71_09450).
- UDP-N-acetylmuramoyl-L-alanyl-D-glutamate => UDP-N-acetylmuramoyl-L-alanyl-gamma-D-glutamyl-meso-2,6-diaminopimelate. ATP + UDP-N-acetylmuramoyl-L-alanyl-D-glutamate + meso-2,6-Diaminoheptanedioate <=> ADP + Orthophosphate + UDP-N-acetylmuramoyl-L-alanyl-gamma-D-glutamyl-meso-2,6-diaminopimelate (R02788, EC 6.3.2.13). Catalysed by UDP-N-acetylmuramoyl-L-alanyl-D-glutamate--2,6-diaminopimelate ligase: JFY71_02680.
- UDP-N-acetylmuramoyl-L-alanyl-gamma-D-glutamyl-meso-2,6-diaminopimelate + D-Alanyl-D-alanine => UDP-N-acetylmuramoyl-L-alanyl-D-glutamyl-6-carboxy-L-lysyl-D-alanyl-D-alanine. ATP + UDP-N-acetylmuramoyl-L-alanyl-gamma-D-glutamyl-meso-2,6-diaminopimelate + D-Alanyl-D-alanine <=> ADP + Orthophosphate + UDP-N-acetylmuramoyl-L-alanyl-D-glutamyl-6-carboxy-L-lysyl-D-alanyl-D-alanine (R04617, EC 6.3.2.10). Catalysed by UDP-N-acetylmuramoyl-tripeptide--D-alanyl-D-alanine ligase: JFY71_03195.
- UDP-N-acetylmuramoyl-L-alanyl-D-glutamyl-6-carboxy-L-lysyl-D-alanyl-D-alanine + di-trans,poly-cis-Undecaprenyl phosphate => Undecaprenyl-diphospho-N-acetylmuramoyl-L-alanyl-D-glutamyl-meso-2,6-diaminopimeloyl-D-alanyl-D-alanine. UDP-N-acetylmuramoyl-L-alanyl-D-glutamyl-6-carboxy-L-lysyl-D-alanyl-D-alanine + di-trans,poly-cis-Undecaprenyl phosphate <=> UMP + Undecaprenyl-diphospho-N-acetylmuramoyl-L-alanyl-D-glutamyl-meso-2,6-diaminopimeloyl-D-alanyl-D-alanine (R05630, EC 2.7.8.13). Catalysed by phospho-N-acetylmuramoyl-pentapeptide-transferase: JFY71_09435.
- Undecaprenyl-diphospho-N-acetylmuramoyl-L-alanyl-D-glutamyl-meso-2,6-diaminopimeloyl-D-alanyl-D-alanine => Undecaprenyl-diphospho-N-acetylmuramoyl-(N-acetylglucosamine)-L-alanyl-D-glutamyl-meso-2,6-diaminopimeloyl-D-alanyl-D-alanine. Undecaprenyl-diphospho-N-acetylmuramoyl-L-alanyl-D-glutamyl-meso-2,6-diaminopimeloyl-D-alanyl-D-alanine + UDP-N-acetyl-alpha-D-glucosamine <=> Undecaprenyl-diphospho-N-acetylmuramoyl-(N-acetylglucosamine)-L-alanyl-D-glutamyl-meso-2,6-diaminopimeloyl-D-alanyl-D-alanine + UDP (R05032, EC 2.4.1.227). Catalysed by UDP-N-acetylglucosamine--N-acetylmuramyl-(pentapeptide) pyrophosphoryl-undecaprenol N-acetylglucosamine transferase: murG.
- UDP-N-acetyl-3-(1-carboxyvinyl)-D-glucosamine => UDP-N-acetylmuramate. UDP-N-acetylmuramate + NADP+ <=> UDP-N-acetyl-3-(1-carboxyvinyl)-D-glucosamine + NADPH + H+ (R03192, EC 1.3.1.98). Catalysed by UDP-N-acetylmuramate dehydrogenase: murB.
- D-Alanine <=> D-Alanyl-D-alanine. ATP + 2 D-Alanine <=> ADP + Orthophosphate + D-Alanyl-D-alanine (R01150, EC 6.3.2.4). Catalysed by D-alanine-D-alanine ligase: JFY71_03190.
- trans,trans-Farnesyl diphosphate => di-trans,poly-cis-Undecaprenyl diphosphate. trans,trans-Farnesyl diphosphate + 8 Isopentenyl diphosphate <=> di-trans,poly-cis-Undecaprenyl diphosphate + 8 Diphosphate (R06447, EC 2.5.1.31). Catalysed by undecaprenyl diphosphate synthase: JFY71_10380.
- di-trans,poly-cis-Undecaprenyl diphosphate => di-trans,poly-cis-Undecaprenyl phosphate. di-trans,poly-cis-Undecaprenyl diphosphate + H2O <=> di-trans,poly-cis-Undecaprenyl phosphate + Orthophosphate (R05627, EC 3.6.1.27). Catalysed by undecaprenyl-diphosphatase: JFY71_09020; undecaprenyl-diphosphatase: JFY71_11510, JFY71_11515.

[Other genes on the map]
- JFY71_09385: transglycosylase domain-containing protein [K05366; EC 2.4.99.28, 3.4.16.4]
- JFY71_07425: hypothetical protein [K05515; EC 3.4.16.4]
- JFY71_09430: PASTA domain-containing protein [K08384]
- JFY71_07185: penicillin-binding protein 2 [K05364]
- JFY71_05025: D-alanyl-D-alanine carboxypeptidase [K07258; EC 3.4.16.4]
- JFY71_07670: D-alanyl-D-alanine carboxypeptidase [K07258; EC 3.4.16.4]
- JFY71_00255: D-alanyl-D-alanine carboxypeptidase family protein [K07260; EC 3.4.17.14]
